Organism: Listeria booriae. Proteins placed by automatic annotation (unreviewed entries).

Sub-pathway: 5-aminolevulinate from L-glutamyl-tRNA(Glu)
Step 1 of 2: glutamyl-tRNA reductase (EC 1.2.1.70). Genes: hemA (EP57_14890, A0A099W0G6)
  (S)-4-amino-5-oxopentanoate + tRNA(Glu) + NADP(+) = L-glutamyl-tRNA(Glu) + NADPH + H(+) [RHEA:12344]
Step 2 of 2: glutamate-1-semialdehyde 2,1-aminomutase (EC 5.4.3.8). Genes: hemL (EP57_14910, A0A099W1A1), hemL (EP57_01865, A0A099WII8)
  (S)-4-amino-5-oxopentanoate = 5-aminolevulinate [RHEA:14265]

Sub-pathway: coproporphyrinogen-III from 5-aminolevulinate
Step 1 of 4: porphobilinogen synthase (EC 4.2.1.24). Genes: EP57_14905 (A0A099W325)
  2 5-aminolevulinate = porphobilinogen + 2 H2O + H(+) [RHEA:24064]
Step 3 of 4: uroporphyrinogen-III synthase (EC 4.2.1.75). Genes: EP57_14900 (A0A099VY49)
  hydroxymethylbilane = uroporphyrinogen III + H2O [RHEA:18965]
Step 4 of 4: uroporphyrinogen decarboxylase (EC 4.1.1.37). Genes: hemE (EP57_00410, A0A099WMZ5)
  uroporphyrinogen III + 4 H(+) = coproporphyrinogen III + 4 CO2 [RHEA:19865]

Pathway: protoporphyrin-IX biosynthesis (porphyrin-containing compound metabolism) in Listeria booriae.
